One subsystem of Path2Models BMID000000140260, a genome-scale metabolic model of Novosphingobium sp. PP1Y: 37 reactions and 61 genes.
The model assigns no subsystems; reactions are grouped by the KEGG pathway of their KEGG reaction, so a group may be only a fragment of its pathway. Arrows are two-way because the pipeline did not curate directions.

1. Ectoine hydro-lyase, EC 4.2.1.108
   H2O + ectoine zwitterion <-> N(4)-acetyl-L-2,4-diaminobutyric acid zwitterion  (intracellular)
   Genes: PP1Y_AT4607 or MetaCyc_GJD2_446_MONOMER
   KEGG R06979

2. L-2,4-diaminobutyrate acetyltransferase, EC 2.3.1.178
   H(+) + CoA + N(4)-acetyl-L-2,4-diaminobutyric acid zwitterion <-> acetyl-CoA(4-) + L-2,4-diazaniumylbutyrate  (intracellular)
   Genes: PP1Y_AT4594 or MetaCyc_GJD2_444_MONOMER
   KEGG R06978

3. L-2,4-diaminobutyrate:2-oxoglutarate 4-aminotransferase, EC 2.6.1.-, 2.6.1.76
   2-oxoglutarate + L-2,4-diazaniumylbutyrate <-> L-aspartate 4-semialdehyde + L-glutamate  (intracellular)
   Genes: PP1Y_AT4598 or MetaCyc_GJD2_445_MONOMER
   KEGG R06977

4. L-Aspartate-4-semialdehyde:NADP+ oxidoreductase (phosphorylating), EC 1.2.1.11
   H(+) + 4-phosphonato-L-aspartic acid(2-) + NADPH <-> L-aspartate 4-semialdehyde + NADP(+) + phosphate  (intracellular)
   Genes: PP1Y_AT21114 or MetaCyc_GJD2_2041_MONOMER
   KEGG R02291

5. L-Homoserine:NAD+ oxidoreductase, EC 1.1.1.3
   H(+) + NADH(2-) + L-aspartate 4-semialdehyde <-> L-homoserine zwitterion + NAD(+)  (intracellular)
   Genes: PP1Y_AT35890
   KEGG R01773

6. ATP:L-homoserine O-phosphotransferase, EC 2.7.1.39
   H(+) + O-phosphonato-L-homoserine(2-) + ADP <-> ATP + L-homoserine zwitterion  (intracellular)
   Genes: PP1Y_AT19246 or MetaCyc_GJD2_1855_MONOMER
   KEGG R01771

7. L-homoserine:NADP+ oxidoreductase, EC 1.1.1.3
   H(+) + L-aspartate 4-semialdehyde + NADPH <-> L-homoserine zwitterion + NADP(+)  (intracellular)
   Genes: PP1Y_AT35890 or MetaCyc_GJD2_3398_MONOMER
   KEGG R01775

8. D-Glycerate:NADP+ 2-oxidoreductase, EC 1.1.1.79, 1.1.1.81, 1.1.1.92
   H(+) + 3-hydroxypyruvate + NADPH <-> D-glycerate + NADP(+)  (intracellular)
   Genes: PP1Y_Mpl4039
   KEGG R01392

9. ATP:(R)-glycerate 3-phosphotransferase, EC 2.7.1.31
   H(+) + 3-phospho-D-glycerate + ADP <-> D-glycerate + ATP  (intracellular)
   Genes: PP1Y_AT25020
   KEGG R01514

10. D-Glycerate:NAD+ 2-oxidoreductase, EC 1.1.1.26, 1.1.1.29, 1.1.1.79, 1.1.1.81
   H(+) + NADH(2-) + 3-hydroxypyruvate <-> D-glycerate + NAD(+)  (intracellular)
   Genes: PP1Y_Mpl4039
   KEGG R01388

11. 3-Phospho-D-glycerate:NAD+ 2-oxidoreductase, EC 1.1.1.95
   H(+) + NADH(2-) + 3-phospho-hydroxypyruvate <-> 3-phospho-D-glycerate + NAD(+)  (intracellular)
   Genes: PP1Y_AT19494 or MetaCyc_GJD2_1884_MONOMER
   KEGG R01513

12. 2-Phospho-D-glycerate 2,3-phosphomutase, EC 5.4.2.1, 5.4.2.4
   3-phospho-D-glycerate <-> 2-phospho-D-glycerate  (intracellular)
   Genes: PP1Y_AT710 or PP1Y_Mpl11490 or MetaCyc_GJD2_4485_MONOMER or MetaCyc_GJD2_2506_MONOMER or MetaCyc_GJD2_74_MONOMER
   KEGG R01518

13. dihydrolipoylprotein:NAD+ oxidoreductase, EC 1.8.1.4
   H(+) + NADH(2-) + lipoylprotein <-> dihydrolipoylprotein + NAD(+)  (intracellular)
   Genes: PP1Y_AT17260 or PP1Y_AT25757
   KEGG R03815

14. S-aminomethyldihydrolipoylprotein:(6S)-tetrahydrofolate aminomethyltransferase (ammonia-forming), EC 2.1.2.10
   NH4(+) + dihydrolipoylprotein + (6R)-5,10-methylenetetrahydrofolate <-> (6S)-5,6,7,8-tetrahydrofolate + S(8)-aminomethyldihydrolipoylprotein  (intracellular)
   Genes: PP1Y_AT27970 or PP1Y_AT24830
   KEGG R04125

15. glycine:lipoylprotein oxidoreductase (decarboxylating and acceptor-aminomethylating), EC 1.4.4.2
   CO(2) + S(8)-aminomethyldihydrolipoylprotein <-> glycine + lipoylprotein  (intracellular)
   Genes: PP1Y_AT27936 or PP1Y_AT27955
   KEGG R03425

16. L-Allothreonine acetaldehyde-lyase, EC 4.1.2.48, 4.1.2.49, 4.1.2.5
   glycine + acetaldehyde <-> L-allothreonine zwitterion  (intracellular)
   Genes: PP1Y_AT1221
   KEGG R06171

17. 5,10-Methylenetetrahydrofolate:glycine hydroxymethyltransferase, EC 2.1.2.1
   (6R)-5,10-methylenetetrahydrofolate + H2O + glycine <-> L-serine + (6S)-5,6,7,8-tetrahydrofolate  (intracellular)
   Genes: PP1Y_AT24830 or PP1Y_AT27970 or MetaCyc_GJD2_2348_MONOMER
   KEGG R00945

18. O-phospho-L-serine phosphohydrolase, EC 3.1.3.2, 3.1.3.26, 3.1.3.3, 3.1.3.8
   H2O + O-phospho-L-serine <-> L-serine + phosphate  (intracellular)
   Genes: PP1Y_AT24704 or MetaCyc_GJD2_2332_MONOMER
   KEGG R00582

19. L-serine ammonia-lyase, EC 4.2.1.13, 4.3.1.15, 4.3.1.17, 4.3.1.19
   NH4(+) + pyruvate <-> L-serine  (intracellular)
   Genes: PP1Y_AT4530 or PP1Y_AT30002 or PP1Y_AT5484 or MetaCyc_GJD2_438_MONOMER
   KEGG R00220

20. CDP-diacylglycerol:L-serine 3-phosphatidyltransferase, EC 2.7.8.8
   H(+) + CMP + 3-sn-phosphatidyl-L-serine <-> a CDP-diacylglycerol + L-serine  (intracellular)
   Genes: PP1Y_AT14085 or MetaCyc_GJD2_1350_MONOMER
   KEGG R01800

21. L-serine hydro-lyase [adding 1-C-(indol-3-yl)glycerol 3-phosphate; L-tryptophan and glyceraldehyde-3-phosphate-forming], EC 4.2.1.20
   H2O + D-glyceraldehyde 3-phosphate + L-tryptophan zwitterion <-> L-serine + (1S,2R)-1-C-(indol-3-yl)glycerol 3-phosphate(2-)  (intracellular)
   Genes: PP1Y_AT30243 or PP1Y_AT30253 or MetaCyc_GJD2_2866_MONOMER or MetaCyc_GJD2_2867_MONOMER
   KEGG R02722

22. L-Serine:glyoxylate aminotransferase, EC 2.6.1.45
   L-serine + glyoxylate <-> glycine + 3-hydroxypyruvate  (intracellular)
   Genes: PP1Y_AT24830
   KEGG R00588

23. L-threonine acetaldehyde-lyase (glycine-forming), EC 4.1.2.48, 4.1.2.5
   glycine + acetaldehyde <-> L-threonine zwitterion  (intracellular)
   Genes: PP1Y_AT1221 or MetaCyc_GJD2_125_MONOMER
   KEGG R00751

24. L-threonine ammonia-lyase (2-oxobutanoate-forming), EC 4.3.1.19
   NH4(+) + 2-oxobutanoate <-> L-threonine zwitterion  (intracellular)
   Genes: PP1Y_AT30002 or PP1Y_AT5484 or MetaCyc_GJD2_545_MONOMER or MetaCyc_GJD2_2841_MONOMER
   KEGG R00996

25. O-phospho-L-homoserine phosphate-lyase (adding water;L-threonine-forming), EC 4.2.3.1, 4.2.99.2
   O-phosphonato-L-homoserine(2-) + H2O <-> L-threonine zwitterion + phosphate  (intracellular)
   Genes: PP1Y_AT4801 or MetaCyc_GJD2_470_MONOMER
   KEGG R01466

26. L-threonine:NAD+ oxidoreductase, EC 1.1.1.103
   2 H(+) + NADH(2-) + L-2-amino-3-oxobutanoate <-> L-threonine zwitterion + NAD(+)  (intracellular)
   KEGG R01465

27. succinyl-CoA:glycine C-succinyltransferase (decarboxylating), EC 2.3.1.37
   H(+) + glycine + succinyl-CoA(5-) <-> CoA + CO(2) + 5-aminolevulinate  (intracellular)
   Genes: PP1Y_AT29919
   KEGG R00830

28. R08050, EC 1.14.11.-
   2-oxoglutarate + ectoine zwitterion + dioxygen <-> 5-hydroxyectoine + CO(2) + succinate(2-)  (intracellular)
   Genes: PP1Y_AT4611
   KEGG R08050

29. glycine:oxygen oxidoreductase (deaminating), EC 1.4.3.19, 1.4.3.3
   H2O + glycine + dioxygen <-> NH4(+) + hydrogen peroxide + glyoxylate  (intracellular)
   Genes: MetaCyc_GJD2_1851_MONOMER
   KEGG R00366

30. aminoacetone:oxygen oxidoreductase(deaminating), EC 1.4.3.21, 1.4.3.4
   NH4(+) + hydrogen peroxide + methylglyoxal <-> ammonioacetone + H2O + dioxygen  (intracellular)
   KEGG R02529

31. sarcosine:oxygen oxidoreductase (demethylating), EC 1.5.3.1
   H2O + sarcosine + dioxygen <-> hydrogen peroxide + glycine + formaldehyde  (intracellular)
   KEGG R00610

32. Acetyl-CoA:glycine C-acetyltransferase, EC 2.3.1.29, 2.3.1.37
   H(+) + CoA + L-2-amino-3-oxobutanoate <-> acetyl-CoA(4-) + glycine  (intracellular)
   Genes: MetaCyc_GJD2_3355_MONOMER
   KEGG R00371

33. L-Serine:pyruvate aminotransferase, EC 2.6.1.51
   pyruvate + L-serine <-> L-alanine zwitterion + 3-hydroxypyruvate  (intracellular)
   Genes: MetaCyc_GJD2_4064_MONOMER
   KEGG R00585

34. 3-Phosphoserine:2-oxoglutarate aminotransferase, EC 2.6.1.52
   2-oxoglutarate + O-phospho-L-serine <-> 3-phospho-hydroxypyruvate + L-glutamate  (intracellular)
   Genes: PP1Y_AT19485 or MetaCyc_GJD2_1883_MONOMER
   KEGG R04173

35. ATP:L-aspartate 4-phosphotransferase, EC 2.7.2.4
   ATP + L-aspartate(1-) <-> 4-phosphonato-L-aspartic acid(2-) + ADP  (intracellular)
   Genes: PP1Y_AT33610 or PP1Y_AT4619 or MetaCyc_GJD2_448_MONOMER or MetaCyc_GJD2_3168_MONOMER
   KEGG R00480

36. R09800, EC 4.2.1.108
   H2O + ectoine zwitterion <-> N-alpha-Acetyl-L-2,4-diaminobutyrate  (intracellular)
   Genes: PP1Y_Mpl11189
   KEGG R09800

37. Trimethylaminoacetate:L-homosysteine S-methyltransferase, EC 2.1.1.5
   homocysteine zwitterion + betaine <-> N,N-dimethylglycine zwitterion + L-methionine zwitterion  (intracellular)
   Genes: PP1Y_AT35039 or PP1Y_AT35050 or PP1Y_Mpl6720
   KEGG R02821

Genes: PP1Y_AT710, PP1Y_Mpl11490, MetaCyc_GJD2_4485_MONOMER, MetaCyc_GJD2_2506_MONOMER, MetaCyc_GJD2_74_MONOMER, PP1Y_AT4611, PP1Y_AT4607, MetaCyc_GJD2_446_MONOMER, PP1Y_AT4594, MetaCyc_GJD2_444_MONOMER, PP1Y_AT4598, MetaCyc_GJD2_445_MONOMER, PP1Y_AT25020, PP1Y_AT19494, MetaCyc_GJD2_1884_MONOMER, PP1Y_AT1221, PP1Y_AT33610, PP1Y_AT4619, MetaCyc_GJD2_448_MONOMER, MetaCyc_GJD2_3168_MONOMER, PP1Y_AT19485, MetaCyc_GJD2_1883_MONOMER, PP1Y_AT24704, MetaCyc_GJD2_2332_MONOMER, PP1Y_AT24830, PP1Y_AT27970, MetaCyc_GJD2_2348_MONOMER, PP1Y_AT30002, PP1Y_AT5484, MetaCyc_GJD2_545_MONOMER, MetaCyc_GJD2_2841_MONOMER, MetaCyc_GJD2_125_MONOMER, PP1Y_AT4801, MetaCyc_GJD2_470_MONOMER, PP1Y_AT21114, MetaCyc_GJD2_2041_MONOMER, PP1Y_AT4530, MetaCyc_GJD2_438_MONOMER, PP1Y_AT19246, MetaCyc_GJD2_1855_MONOMER, PP1Y_AT27936, PP1Y_AT27955, PP1Y_AT29919, PP1Y_AT35890, MetaCyc_GJD2_3398_MONOMER, PP1Y_Mpl4039, PP1Y_AT17260, PP1Y_AT25757, PP1Y_AT14085, MetaCyc_GJD2_1350_MONOMER, PP1Y_AT30243, PP1Y_AT30253, MetaCyc_GJD2_2866_MONOMER, MetaCyc_GJD2_2867_MONOMER, PP1Y_Mpl11189, PP1Y_AT35039, PP1Y_AT35050, PP1Y_Mpl6720, MetaCyc_GJD2_1851_MONOMER, MetaCyc_GJD2_4064_MONOMER, MetaCyc_GJD2_3355_MONOMER

Subsystem: Glycine, serine and threonine metabolism